Organism: Citrus clementina
Source: MapMan bin assignment (PLAZA 5.0)

Tryptophan aminotransferase (2):
LOC18045075 LOC18046975

Flavin-dependent monooxygenase (9):
LOC18041149, LOC18045827, LOC18055290, LOC18054532, LOC18037129, LOC18055899, LOC18032700, LOC18048166, LOC18048164

MapMan bin: Phytohormone action > auxin > biosynthesis > indole-3-pyruvic acid (IPyA) pathway
Identifier: 11.2.1.1
Parent bin: Phytohormone action > auxin > biosynthesis
Child terms with annotated genes: Phytohormone action > auxin > biosynthesis > indole-3-pyruvic acid (IPyA) pathway > tryptophan aminotransferase (2); Phytohormone action > auxin > biosynthesis > indole-3-pyruvic acid (IPyA) pathway > flavin-dependent monooxygenase (YUCCA) (9)
